# Staphylococcus aureus FDAARGOS_43

Carbohydrate-active enzymes of this genome, by CAZy family (locus or protein name [GenBank protein]).
Taxonomy ID: 1280
Lineage: cellular organisms; Bacteria; Bacillati; Bacillota; Bacilli; Caryophanales; Staphylococcaceae; Staphylococcus
Glycoside Hydrolases (GH) in 14 proteins; GlycosylTransferases (GT) in 21 proteins; Polysaccharide Lyases (PL) in 1 proteins; Carbohydrate Esterases (CE) in 2 proteins; Carbohydrate-Binding Modules (CBM) in 6 proteins

GH1
  RL01_13860 (LacG) [AVG53858.1]
  RL01_09735 [AVG53092.1]
GH13
  RL01_03075 [AVG51858.1]
  RL01_08700 (TreC) [AVG52902.1]
GH32
  RL01_00105 [AVG51347.1]
GH73
  RL01_01695 [AVG51596.1]
  RL01_11405 [AVG53397.1]
  RL01_05885 [AVG52384.1]
  RL01_13280 [AVG54093.1]
GH170
  RL01_10150 [AVG54067.1]
GHnc
  RL01_14390 [AVG53953.1]
  RL01_03420 [AVG51924.1]
  RL01_00465 [AVG51408.1]
  RL01_11840 [AVG53477.1]
GT2
  RL01_11295 (PgaC) [AVG53376.1]
  RL01_09780 [AVG53100.1]
  RL01_11870 [AVG53482.1]
  RL01_07335 [AVG52661.1]
  RL01_07670 [AVG52726.1]
GT4
  RL01_10300 [AVG53193.1]
  RL01_11385 (GtfA) [AVG53393.1]
  RL01_03640 (BshA) [AVG51965.1]
  RL01_05980 [AVG52403.1]
  RL01_08105 [AVG52806.1]
  RL01_10475 [AVG53226.1]
  RL01_08110 [AVG52807.1]
GT8
  RL01_11390 (GtfB) [AVG53394.1]
GT26
  RL01_07690 [AVG52730.1]
GT28
  RL01_06095 [AVG52421.1]
  RL01_03860 [AVG52007.1]
GT51
  RL01_03680 [AVG51973.1]
  RL01_01935 [AVG51642.1]
  RL01_00945 [AVG51494.1]
GT119
  RL01_05570 [AVG52321.1]
  RL01_14460 [AVG53966.1]
PL8
  RL01_13785 [AVG53843.1]
CE4
  RL01_11285 (IcaB) [AVG53374.1]
CE9
  RL01_07350 (NagA) [AVG52664.1]
CBM50
  RL01_10585 (SpA) [AVG53247.1]
  RL01_07040 [AVG52603.1]
  RL01_04840 [AVG52185.1]
  RL01_03525 [AVG51944.1]
CBM50+CBM50
  RL01_07540 [AVG52700.1]
CBM50+CBM50+CBM50
  RL01_08755 [AVG52912.1]